Cell Envelope Biosynthesis in Acidovorax radicis N35
Subsystem of EMBL GEMs Acidovorax radicis N35, a genome-scale metabolic model of Acidovorax radicis N35. It holds 118 reactions and 51 genes.
The model file names no subsystems; reactions are grouped by the subsystem or pathway that their identifiers have in BiGG, VMH, KEGG or MetaCyc, so a group may be only a fragment of its pathway.

1. 3-oxoacyl-[acyl-carrier-protein] reductase (n-C4:0), EC 1.1.1.100
   Acetoacetyl-ACP + H+ + NADPH <=> (3R)-3-Hydroxyacyl-[acyl-carrier protein] + NADP+  (cytosol)
   Genes: WP_010458920.1 or WP_010463736.1 or WP_010464418.1 or WP_010466490.1 or WP_029412840.1

2. 3-hydroxyacyl-[acyl-carrier-protein] dehydratase (n-C4:0), EC 4.2.1.58
   (3R)-3-Hydroxyacyl-[acyl-carrier protein] => But-2-enoyl-[acyl-carrier protein] + H2O  (cytosol)
   Genes: WP_008907199.1 or WP_010457855.1

3. Enoyl-[acyl-carrier-protein] reductase (NADH) (n-C4:0), EC 2.3.1.-
   But-2-enoyl-[acyl-carrier protein] + H+ + NADH => Butyryl-ACP (n-C4:0ACP) + NAD+  (cytosol)
   Genes: WP_010460293.1 or WP_010461023.1

4. 3-oxoacyl-[acyl-carrier-protein] synthase (n-C6:0), EC 2.3.1.86
   Butyryl-ACP (n-C4:0ACP) + H+ + Malonyl-[acyl-carrier protein] => 3-Oxohexanoyl-[acyl-carrier protein] + Acyl carrier protein + CO2  (cytosol)
   Genes: WP_010462642.1 or WP_010463733.1 or WP_010463746.1

5. 3-oxoacyl-[acyl-carrier-protein] reductase (n-C6:0), EC 2.3.1.86
   3-Oxohexanoyl-[acyl-carrier protein] + H+ + NADPH <=> (R)-3-Hydroxyhexanoyl-[acyl-carrier protein] + NADP+  (cytosol)
   Genes: WP_010458920.1 or WP_010463736.1 or WP_010464418.1 or WP_010466490.1 or WP_029412840.1

6. 3-hydroxyacyl-[acyl-carrier-protein] dehydratase (n-C6:0), EC 4.2.1.59
   (R)-3-Hydroxyhexanoyl-[acyl-carrier protein] => H2O + Trans-Hex-2-enoyl-[acyl-carrier protein]  (cytosol)
   Genes: WP_008907199.1 or WP_010457855.1

7. Enoyl-[acyl-carrier-protein] reductase (NADH) (n-C6:0), EC 2.3.1.-
   H+ + NADH + Trans-Hex-2-enoyl-[acyl-carrier protein] => Hexanoyl-ACP (n-C6:0ACP) + NAD+  (cytosol)
   Genes: WP_010460293.1 or WP_010461023.1

8. 3-oxoacyl-[acyl-carrier-protein] synthase (n-C8:0), EC 2.3.1.86
   H+ + Hexanoyl-ACP (n-C6:0ACP) + Malonyl-[acyl-carrier protein] => 3-Oxooctanoyl-[acyl-carrier protein] + Acyl carrier protein + CO2  (cytosol)
   Genes: WP_010462642.1 or WP_010463733.1 or WP_010463746.1

9. 3-oxoacyl-[acyl-carrier-protein] reductase (n-C8:0), EC 2.3.1.86
   3-Oxooctanoyl-[acyl-carrier protein] + H+ + NADPH <=> (R)-3-Hydroxyoctanoyl-[acyl-carrier protein] + NADP+  (cytosol)
   Genes: WP_010458920.1 or WP_010463736.1 or WP_010464418.1 or WP_010466490.1 or WP_029412840.1

10. 3-hydroxyacyl-[acyl-carrier-protein] dehydratase (n-C8:0), EC 4.2.1.59
   (R)-3-Hydroxyoctanoyl-[acyl-carrier protein] => H2O + Trans-Oct-2-enoyl-[acyl-carrier protein]  (cytosol)
   Genes: WP_008907199.1 or WP_010457855.1

11. Enoyl-[acyl-carrier-protein] reductase (NADH) (n-C8:0), EC 2.3.1.-
   H+ + NADH + Trans-Oct-2-enoyl-[acyl-carrier protein] => NAD+ + Octanoyl-ACP (n-C8:0ACP)  (cytosol)
   Genes: WP_010460293.1 or WP_010461023.1

12. 3-oxoacyl-[acyl-carrier-protein] synthase (n-C10:0), EC 2.3.1.86
   H+ + Malonyl-[acyl-carrier protein] + Octanoyl-ACP (n-C8:0ACP) => 3-Oxodecanoyl-[acyl-carrier protein] + Acyl carrier protein + CO2  (cytosol)
   Genes: WP_010462642.1 or WP_010463733.1 or WP_010463746.1

13. 3-oxoacyl-[acyl-carrier-protein] reductase (n-C10:0), EC 2.3.1.86
   3-Oxodecanoyl-[acyl-carrier protein] + H+ + NADPH <=> (R)-3-Hydroxydecanoyl-[acyl-carrier protein] + NADP+  (cytosol)
   Genes: WP_010458920.1 or WP_010463736.1 or WP_010464418.1 or WP_010466490.1 or WP_029412840.1

14. 3-hydroxyacyl-[acyl-carrier-protein] dehydratase (n-C10:0), EC 4.2.1.59
   (R)-3-Hydroxydecanoyl-[acyl-carrier protein] => H2O + Trans-Dec-2-enoyl-[acyl-carrier protein]  (cytosol)
   Genes: WP_008907199.1 or WP_010457855.1

15. Enoyl-[acyl-carrier-protein] reductase (NADH) (n-C10:0), EC 2.3.1.-
   H+ + NADH + Trans-Dec-2-enoyl-[acyl-carrier protein] => Decanoyl-ACP (n-C10:0ACP) + NAD+  (cytosol)
   Genes: WP_010460293.1 or WP_010461023.1

16. 3-oxoacyl-[acyl-carrier-protein] synthase (n-C12:0), EC 2.3.1.86
   Decanoyl-ACP (n-C10:0ACP) + H+ + Malonyl-[acyl-carrier protein] => 3-Oxododecanoyl-[acyl-carrier protein] + Acyl carrier protein + CO2  (cytosol)
   Genes: WP_010462642.1 or WP_010463733.1 or WP_010463746.1

17. 3-oxoacyl-[acyl-carrier-protein] reductase (n-C12:0), EC 2.3.1.86
   3-Oxododecanoyl-[acyl-carrier protein] + H+ + NADPH <=> (R)-3-Hydroxydodecanoyl-[acyl-carrier protein] + NADP+  (cytosol)
   Genes: WP_010458920.1 or WP_010463736.1 or WP_010464418.1 or WP_010466490.1 or WP_029412840.1

18. 3-hydroxyacyl-[acyl-carrier-protein] dehydratase (n-C12:0), EC 4.2.1.59
   (R)-3-Hydroxydodecanoyl-[acyl-carrier protein] => H2O + Trans-Dodec-2-enoyl-[acyl-carrier protein]  (cytosol)
   Genes: WP_008907199.1 or WP_010457855.1

19. Enoyl-[acyl-carrier-protein] reductase (NADH) (n-C12:0), EC 2.3.1.-
   H+ + NADH + Trans-Dodec-2-enoyl-[acyl-carrier protein] => Dodecanoyl-ACP (n-C12:0ACP) + NAD+  (cytosol)
   Genes: WP_010460293.1 or WP_010461023.1

20. 3-oxoacyl-[acyl-carrier-protein] synthase (n-C14:0), EC 2.3.1.86
   Dodecanoyl-ACP (n-C12:0ACP) + H+ + Malonyl-[acyl-carrier protein] => 3-Oxotetradecanoyl-[acyl-carrier protein] + Acyl carrier protein + CO2  (cytosol)
   Genes: WP_010462642.1 or WP_010463733.1 or WP_010463746.1

21. 3-oxoacyl-[acyl-carrier-protein] reductase (n-C14:0), EC 2.3.1.86
   3-Oxotetradecanoyl-[acyl-carrier protein] + H+ + NADPH <=> (R)-3-Hydroxytetradecanoyl-[acyl-carrier protein] + NADP+  (cytosol)
   Genes: WP_010458920.1 or WP_010463736.1 or WP_010464418.1 or WP_010466490.1 or WP_029412840.1

22. 3-hydroxyacyl-[acyl-carrier-protein] dehydratase (n-C14:0), EC 4.2.1.59
   (R)-3-Hydroxytetradecanoyl-[acyl-carrier protein] => H2O + Trans-Tetradec-2-enoyl-[acyl-carrier protein]  (cytosol)
   Genes: WP_008907199.1 or WP_010457855.1

23. Enoyl-[acyl-carrier-protein] reductase (NADH) (n-C14:0), EC 2.3.1.-
   H+ + NADH + Trans-Tetradec-2-enoyl-[acyl-carrier protein] => Myristoyl-ACP (n-C14:0ACP) + NAD+  (cytosol)
   Genes: WP_010460293.1 or WP_010461023.1

24. 3-oxoacyl-[acyl-carrier-protein] synthase (n-C16:0), EC 2.3.1.86
   H+ + Malonyl-[acyl-carrier protein] + Myristoyl-ACP (n-C14:0ACP) => 3-Oxohexadecanoyl-[acyl-carrier protein] + Acyl carrier protein + CO2  (cytosol)
   Genes: WP_010462642.1 or WP_010463733.1 or WP_010463746.1

25. 3-oxoacyl-[acyl-carrier-protein] reductase (n-C16:0), EC 2.3.1.86
   3-Oxohexadecanoyl-[acyl-carrier protein] + H+ + NADPH <=> R-3-hydroxypalmitoyl-[acyl-carrier protein] + NADP+  (cytosol)
   Genes: WP_010458920.1 or WP_010463736.1 or WP_010464418.1 or WP_010466490.1 or WP_029412840.1

26. 3-hydroxyacyl-[acyl-carrier-protein] dehydratase (n-C16:0), EC 4.2.1.59
   R-3-hydroxypalmitoyl-[acyl-carrier protein] => H2O + Trans-Hexadec-2-enoyl-[acyl-carrier protein]  (cytosol)
   Genes: WP_008907199.1 or WP_010457855.1

27. Enoyl-[acyl-carrier-protein] reductase (NADH) (n-C16:0), EC 1.3.1.9
   H+ + NADH + Trans-Hexadec-2-enoyl-[acyl-carrier protein] => NAD+ + Palmitoyl-ACP (n-C16:0ACP)  (cytosol)
   Genes: WP_010460293.1 or WP_010461023.1

28. 3-oxoacyl-[acyl-carrier-protein] synthase (n-C18:0), EC 2.3.1.41
   H+ + Malonyl-[acyl-carrier protein] + Palmitoyl-ACP (n-C16:0ACP) => 3-Oxooctadecanoyl-[acyl-carrier protein] + Acyl carrier protein + CO2  (cytosol)
   Genes: WP_010462642.1 or WP_010463733.1 or WP_010463746.1

29. 3-oxoacyl-[acyl-carrier-protein] reductase (n-C18:0), EC 1.1.1.100
   3-Oxooctadecanoyl-[acyl-carrier protein] + H+ + NADPH <=> (R)-3-Hydroxyoctadecanoyl-[acyl-carrier protein] + NADP+  (cytosol)
   Genes: WP_010458920.1 or WP_010463736.1 or WP_010464418.1 or WP_010466490.1 or WP_029412840.1

30. 3-hydroxyacyl-[acyl-carrier-protein] dehydratase (n-C18:0), EC 4.2.1.61
   (R)-3-Hydroxyoctadecanoyl-[acyl-carrier protein] => H2O + Trans-octadec-2-enoyl-[acyl-carrier protein]  (cytosol)
   Genes: WP_008907199.1 or WP_010457855.1

31. Enoyl-[acyl-carrier-protein] reductase (NADH) (n-C18:0), EC 1.3.1.9
   H+ + NADH + Trans-octadec-2-enoyl-[acyl-carrier protein] => NAD+ + Octadecanoyl-ACP (n-C18:0ACP)  (cytosol)
   Genes: WP_010460293.1 or WP_010461023.1

32. Enoyl-[acyl-carrier-protein] reductase (NADPH) (n-C18:0), EC 1.3.1.10
   H+ + NADPH + Trans-octadec-2-enoyl-[acyl-carrier protein] => NADP+ + Octadecanoyl-ACP (n-C18:0ACP)  (cytosol)
   Genes: WP_010461023.1

33. Acyl-[acyl-carrier-protein] synthetase (n-C14:0), EC 6.2.1.20
   Acyl carrier protein + ATP + Tetradecanoate (n-C14:0) => AMP + Myristoyl-ACP (n-C14:0ACP) + Diphosphate  (cytosol)
   Genes: WP_010466246.1

34. Acyl-[acyl-carrier-protein] synthetase  (n-C14:1), EC 6.2.1.20
   Acyl carrier protein + ATP + Tetradecenoate (n-C14:1) => AMP + Diphosphate + Cis-tetradec-7-enoyl-[acyl-carrier protein] (n-C14:1)  (cytosol)
   Genes: WP_010466246.1

35. 3-oxoacyl-[acyl-carrier-protein] synthase (n-C16:1), EC 2.3.1.41
   H+ + Malonyl-[acyl-carrier protein] + Cis-tetradec-7-enoyl-[acyl-carrier protein] (n-C14:1) => 3-oxo-cis-palm-9-eoyl-[acyl-carrier protein] + Acyl carrier protein + CO2  (cytosol)
   Genes: WP_010462642.1 or WP_010463733.1 or WP_010463746.1

36. 3-oxoacyl-[acyl-carrier-protein] reductase (n-C16:1), EC 1.1.1.100
   3-oxo-cis-palm-9-eoyl-[acyl-carrier protein] + H+ + NADPH => (R)-3-hydroxy-cis-palm-9-eoyl-[acyl-carrier protein] + NADP+  (cytosol)
   Genes: WP_010458920.1 or WP_010463736.1 or WP_010464418.1 or WP_010466490.1 or WP_029412840.1

37. 3-hydroxyacyl-[acyl-carrier-protein] dehydratase (n-C16:1), EC 4.2.1.61
   (R)-3-hydroxy-cis-palm-9-eoyl-[acyl-carrier protein] => H2O + Trans-3-cis-9-palmitoleoyl-[acyl-carrier protein]  (cytosol)
   Genes: WP_008907199.1 or WP_010457855.1

38. Enoyl-[acyl-carrier-protein] reductase (NADH) (n-C16:1), EC 1.3.1.9
   H+ + NADH + Trans-3-cis-9-palmitoleoyl-[acyl-carrier protein] => Cis-hexadec-9-enoyl-[acyl-carrier protein] (n-C16:1) + NAD+  (cytosol)
   Genes: WP_010460293.1 or WP_010461023.1

39. 3-oxoacyl-[acyl-carrier-protein] synthase (n-C18:1), EC 2.3.1.179
   H+ + Cis-hexadec-9-enoyl-[acyl-carrier protein] (n-C16:1) + Malonyl-[acyl-carrier protein] => 3-oxo-cis-vacc-11-enoyl-[acyl-carrier protein] + Acyl carrier protein + CO2  (cytosol)
   Genes: WP_010462642.1 or WP_010463733.1 or WP_010463746.1

40. 3-oxoacyl-[acyl-carrier-protein] reductase (n-C18:1), EC 1.1.1.100
   3-oxo-cis-vacc-11-enoyl-[acyl-carrier protein] + H+ + NADPH => (R)-3-hydroxy-cis-vacc-11-enoyl-[acyl-carrier protein] + NADP+  (cytosol)
   Genes: WP_010458920.1 or WP_010463736.1 or WP_010464418.1 or WP_010466490.1 or WP_029412840.1

41. 3-hydroxyacyl-[acyl-carrier-protein] dehydratase (n-C18:1), EC 4.2.1.61
   (R)-3-hydroxy-cis-vacc-11-enoyl-[acyl-carrier protein] => H2O + Trans-3-cis-11-vacceoyl-[acyl-carrier protein]  (cytosol)
   Genes: WP_008907199.1 or WP_010457855.1

42. Enoyl-[acyl-carrier-protein] reductase (NADH) (n-C18:1), EC 1.3.1.9
   H+ + NADH + Trans-3-cis-11-vacceoyl-[acyl-carrier protein] => NAD+ + Cis-octadec-11-enoyl-[acyl-carrier protein] (n-C18:1)  (cytosol)
   Genes: WP_010460293.1 or WP_010461023.1

43. Enoyl-[acyl-carrier-protein] reductase (NADPH) (n-C18:1), EC 1.3.1.10
   H+ + NADPH + Trans-3-cis-11-vacceoyl-[acyl-carrier protein] => NADP+ + Cis-octadec-11-enoyl-[acyl-carrier protein] (n-C18:1)  (cytosol)
   Genes: WP_010461023.1

44. Acyl-[acyl-carrier-protein] synthetase  (n-C16:0), EC 6.2.1.20
   Acyl carrier protein + ATP + Hexadecanoate (n-C16:0) => AMP + Palmitoyl-ACP (n-C16:0ACP) + Diphosphate  (cytosol)
   Genes: WP_010466246.1

45. Acyl-[acyl-carrier-protein] synthetase  (n-C16:1)
   Acyl carrier protein + ATP + Hexadecenoate (n-C16:1) => AMP + Cis-hexadec-9-enoyl-[acyl-carrier protein] (n-C16:1) + Diphosphate  (cytosol)
   Genes: WP_010466246.1

46. Acyl-[acyl-carrier-protein] synthetase  (n-C18:1)
   Acyl carrier protein + ATP + Octadecenoate (n-C18:1) => AMP + Cis-octadec-11-enoyl-[acyl-carrier protein] (n-C18:1) + Diphosphate  (cytosol)
   Genes: WP_010466246.1

47. Acyl-[acyl-carrier-protein] synthetase  (n-C18:0), EC 6.2.1.20
   Acyl carrier protein + ATP + Octadecanoate (n-C18:0) => AMP + Octadecanoyl-ACP (n-C18:0ACP) + Diphosphate  (cytosol)
   Genes: WP_010466246.1

48. Acyl-[acyl-carrier-protein] synthetase  (n-C12:0), EC 6.2.1.
   Acyl carrier protein + ATP + Dodecanoate (n-C12:0) => AMP + Dodecanoyl-ACP (n-C12:0ACP) + Diphosphate  (cytosol)
   Genes: WP_010466246.1

49. Acyl-[acyl-carrier-protein] synthetase  (n-C10:0), EC 6.2.1.20
   Acyl carrier protein + ATP + Decanoate (n-C10:0) => AMP + Decanoyl-ACP (n-C10:0ACP) + Diphosphate  (cytosol)
   Genes: WP_010466246.1

50. Fatty-acyl-ACP hydrolase, EC 3.1.2.21
   Decanoyl-ACP (n-C10:0ACP) + H2O => Acyl carrier protein + Decanoate (n-C10:0) + H+  (cytosol)

51. Acyl-[acyl-carrier-protein] synthetase  (n-C8:0), EC 6.2.1.
   Acyl carrier protein + ATP + Octanoate (n-C8:0) => AMP + Octanoyl-ACP (n-C8:0ACP) + Diphosphate  (cytosol)
   Genes: WP_010466246.1

52. Fatty-acyl-ACP hydrolase, EC 3.1.2.21
   H2O + Octanoyl-ACP (n-C8:0ACP) => Acyl carrier protein + H+ + Octanoate (n-C8:0)  (cytosol)

53. Enoyl-[acyl-carrier-protein] reductase (NADPH) (n-C16:1), EC 1.3.1.10
   H+ + NADPH + Trans-3-cis-9-palmitoleoyl-[acyl-carrier protein] => Cis-hexadec-9-enoyl-[acyl-carrier protein] (n-C16:1) + NADP+  (cytosol)
   Genes: WP_010461023.1

54. Enoyl-[acyl-carrier-protein] reductase (NADPH) (n-C16:0), EC 1.3.1.10
   H+ + NADPH + Trans-Hexadec-2-enoyl-[acyl-carrier protein] => NADP+ + Palmitoyl-ACP (n-C16:0ACP)  (cytosol)
   Genes: WP_010461023.1

55. Enoyl-[acyl-carrier-protein] reductase (NADPH) (n-C14:0), EC 2.3.1.86
   H+ + NADPH + Trans-Tetradec-2-enoyl-[acyl-carrier protein] => Myristoyl-ACP (n-C14:0ACP) + NADP+  (cytosol)
   Genes: WP_010461023.1

56. Enoyl-[acyl-carrier-protein] reductase (NADPH) (n-C12:0), EC 2.3.1.86
   H+ + NADPH + Trans-Dodec-2-enoyl-[acyl-carrier protein] => Dodecanoyl-ACP (n-C12:0ACP) + NADP+  (cytosol)
   Genes: WP_010461023.1

57. Enoyl-[acyl-carrier-protein] reductase (NADPH) (n-C10:0), EC 2.3.1.86
   H+ + NADPH + Trans-Dec-2-enoyl-[acyl-carrier protein] => Decanoyl-ACP (n-C10:0ACP) + NADP+  (cytosol)
   Genes: WP_010461023.1

58. Trans-2-decenoyl-ACP isomerase
   Trans-Dec-2-enoyl-[acyl-carrier protein] <=> Cis-dec-3-enoyl-[acyl-carrier protein] (n-C10:1)  (cytosol)
   Genes: WP_008907199.1

59. 3-oxoacyl-[acyl-carrier-protein] synthase (n-C12:1), EC 2.3.1.41
   Cis-dec-3-enoyl-[acyl-carrier protein] (n-C10:1) + H+ + Malonyl-[acyl-carrier protein] => 3-oxo-cis-dodec-5-enoyl-[acyl-carrier protein] + Acyl carrier protein + CO2  (cytosol)
   Genes: WP_010462642.1 or WP_010463733.1 or WP_010463746.1

60. 3-oxoacyl-[acyl-carrier-protein] reductase (n-C12:1), EC 1.1.1.100
   3-oxo-cis-dodec-5-enoyl-[acyl-carrier protein] + H+ + NADPH => (R)-3-hydroxy-cis-dodec-5-enoyl-[acyl-carrier protein] + NADP+  (cytosol)
   Genes: WP_010458920.1 or WP_010463736.1 or WP_010464418.1 or WP_010466490.1 or WP_029412840.1

61. 3-hydroxyacyl-[acyl-carrier-protein] dehydratase (n-C12:1), EC 4.2.1.61
   (R)-3-hydroxy-cis-dodec-5-enoyl-[acyl-carrier protein] => H2O + Trans-3-cis-5-dodecenoyl-[acyl-carrier protein]  (cytosol)
   Genes: WP_008907199.1 or WP_010457855.1

62. Enoyl-[acyl-carrier-protein] reductase (NADH) (n-C12:1), EC 1.3.1.9
   H+ + NADH + Trans-3-cis-5-dodecenoyl-[acyl-carrier protein] => Cis-dodec-5-enoyl-[acyl-carrier protein] (n-C12:1) + NAD+  (cytosol)
   Genes: WP_010460293.1 or WP_010461023.1

63. 3-oxoacyl-[acyl-carrier-protein] synthase (n-C14:1), EC 2.3.1.41
   Cis-dodec-5-enoyl-[acyl-carrier protein] (n-C12:1) + H+ + Malonyl-[acyl-carrier protein] => 3-oxo-cis-myristol-7-eoyl-[acyl-carrier protein] + Acyl carrier protein + CO2  (cytosol)
   Genes: WP_010462642.1 or WP_010463733.1 or WP_010463746.1

64. 3-oxoacyl-[acyl-carrier-protein] reductase (n-C14:1), EC 1.1.1.100
   3-oxo-cis-myristol-7-eoyl-[acyl-carrier protein] + H+ + NADPH => (R)-3-hydroxy-cis-myristol-7-eoyl-[acyl-carrier protein] + NADP+  (cytosol)
   Genes: WP_010458920.1 or WP_010463736.1 or WP_010464418.1 or WP_010466490.1 or WP_029412840.1

65. 3-hydroxyacyl-[acyl-carrier-protein] dehydratase (n-C14:1), EC 4.2.1.61
   (R)-3-hydroxy-cis-myristol-7-eoyl-[acyl-carrier protein] => H2O + Trans-3-cis-7-myristoleoyl-[acyl-carrier protein]  (cytosol)
   Genes: WP_008907199.1 or WP_010457855.1

66. Enoyl-[acyl-carrier-protein] reductase (NADH) (n-C14:1), EC 1.3.1.9
   H+ + NADH + Trans-3-cis-7-myristoleoyl-[acyl-carrier protein] => NAD+ + Cis-tetradec-7-enoyl-[acyl-carrier protein] (n-C14:1)  (cytosol)
   Genes: WP_010460293.1 or WP_010461023.1

67. Enoyl-[acyl-carrier-protein] reductase (NADPH) (n-C14:1), EC 1.3.1.10
   H+ + NADPH + Trans-3-cis-7-myristoleoyl-[acyl-carrier protein] => NADP+ + Cis-tetradec-7-enoyl-[acyl-carrier protein] (n-C14:1)  (cytosol)
   Genes: WP_010461023.1

68. Enoyl-[acyl-carrier-protein] reductase (NADPH) (n-C12:1), EC 1.3.1.10
   H+ + NADPH + Trans-3-cis-5-dodecenoyl-[acyl-carrier protein] => Cis-dodec-5-enoyl-[acyl-carrier protein] (n-C12:1) + NADP+  (cytosol)
   Genes: WP_010461023.1

69. Enoyl-[acyl-carrier-protein] reductase (NADPH) (n-C8:0), EC 2.3.1.86
   H+ + NADPH + Trans-Oct-2-enoyl-[acyl-carrier protein] => NADP+ + Octanoyl-ACP (n-C8:0ACP)  (cytosol)
   Genes: WP_010461023.1

70. Enoyl-[acyl-carrier-protein] reductase (NADPH) (n-C6:0), EC 2.3.1.86
   H+ + NADPH + Trans-Hex-2-enoyl-[acyl-carrier protein] => Hexanoyl-ACP (n-C6:0ACP) + NADP+  (cytosol)
   Genes: WP_010461023.1

71. Enoyl-[acyl-carrier-protein] reductase (NADPH) (n-C4:0), EC 2.3.1.86
   But-2-enoyl-[acyl-carrier protein] + H+ + NADPH => Butyryl-ACP (n-C4:0ACP) + NADP+  (cytosol)
   Genes: WP_010461023.1

72. D-alanine-D-alanine ligase (reversible), EC 6.3.2.4
   2 D-Alanine + ATP <=> ADP + D-Alanyl-D-alanine + H+ + Phosphate  (cytosol)
   Genes: WP_010462334.1

73. UDP-N-acetylmuramoyl-L-alanyl-D-glutamyl-meso-2,6-diaminopimeloyl-D-alanyl-D-alanine synthetase, EC 6.3.2.10
   D-Alanyl-D-alanine + ATP + UDP-N-acetylmuramoyl-L-alanyl-D-gamma-glutamyl-meso-2,6-diaminopimelate => ADP + H+ + Phosphate + UDP-N-acetylmuramoyl-L-alanyl-D-glutamyl-meso-2,6-diaminopimeloyl-D-alanyl-D-alanine  (cytosol)
   Genes: WP_010462347.1

74. Phospho-N-acetylmuramoyl-pentapeptide-transferase (meso-2,6-diaminopimelate), EC 2.7.8.13
   Undecaprenyl phosphate + UDP-N-acetylmuramoyl-L-alanyl-D-glutamyl-meso-2,6-diaminopimeloyl-D-alanyl-D-alanine => Undecaprenyl-diphospho-N-acetylmuramoyl-L-alanyl-D-glutamyl-meso-2,6-diaminopimeloyl-D-alanyl-D-alanine + UMP  (cytosol)
   Genes: WP_010462345.1

75. UDP-N-acetylglucosamine-N-acetylmuramyl-(pentapeptide)pyrophosphoryl-undecaprenol N-acetylglucosamine transferase, EC 2.4.1.227
   UDP-N-acetyl-D-glucosamine + Undecaprenyl-diphospho-N-acetylmuramoyl-L-alanyl-D-glutamyl-meso-2,6-diaminopimeloyl-D-alanyl-D-alanine => H+ + Undecaprenyl-diphospho-N-acetylmuramoyl-(N-acetylglucosamine)-L-ala-D-glu-meso-2,6-diaminopimeloyl-D-ala-D-ala + UDP  (cytosol)
   Genes: WP_010462338.1

76. Ethanolamine ammonia-lyase, EC 4.3.1.7
   Ethanolamine => Acetaldehyde + Ammonium  (cytosol)
   Genes: WP_010462728.1 and WP_010462730.1

77. Fatty-acid-CoA ligase (decanoate transport via vectoral Co-A coupling)
   ATP [cytosol] + CoA [cytosol] + Decanoate (n-C10:0) [periplasm] + H+ [periplasm] => AMP [cytosol] + Decanoyl-CoA (n-C10:0CoA) [cytosol] + H+ [cytosol] + Diphosphate [cytosol]
   Genes: WP_010463036.1 or WP_010464278.1 or WP_010465351.1 or WP_010465623.1 or WP_010466518.1 or WP_010466744.1

78. Fatty-acid-CoA ligase (dodecanoate transport via vectoral Co-A coupling)
   ATP [cytosol] + CoA [cytosol] + Dodecanoate (n-C12:0) [periplasm] + H+ [periplasm] => AMP [cytosol] + Dodecanoyl-CoA (n-C12:0CoA) [cytosol] + H+ [cytosol] + Diphosphate [cytosol]
   Genes: WP_010463036.1 or WP_010464278.1 or WP_010465351.1 or WP_010465623.1 or WP_010466518.1 or WP_010466744.1

79. Fatty-acid-CoA ligase (tetradecanoate transport via vectoral Co-A coupling)
   ATP [cytosol] + CoA [cytosol] + H+ [periplasm] + Tetradecanoate (n-C14:0) [periplasm] => AMP [cytosol] + H+ [cytosol] + Diphosphate [cytosol] + Tetradecanoyl-CoA (n-C14:0CoA) [cytosol]
   Genes: WP_010463036.1 or WP_010464278.1 or WP_010465351.1 or WP_010465623.1 or WP_010466518.1 or WP_010466744.1

80. Fatty-acid-CoA thioesterase (tetradecanoate), EC 3.1.2.2
   H2O + Tetradecanoyl-CoA (n-C14:0CoA) => CoA + H+ + Tetradecanoate (n-C14:0)  (cytosol)
   Genes: WP_010459986.1

81. Fatty-acid-CoA ligase (tetradecenoate transport via vectoral Co-A coupling)
   ATP [cytosol] + CoA [cytosol] + H+ [periplasm] + Tetradecenoate (n-C14:1) [periplasm] => AMP [cytosol] + H+ [cytosol] + Diphosphate [cytosol] + Tetradecenoyl-CoA (n-C14:1CoA) [cytosol]
   Genes: WP_010464278.1 or WP_010465351.1 or WP_010465623.1 or WP_010466518.1 or WP_010466744.1

82. Fatty-acid-CoA ligase (hexadecanoate transport via vectoral Co-A coupling)
   ATP [cytosol] + CoA [cytosol] + H+ [periplasm] + Hexadecanoate (n-C16:0) [periplasm] => AMP [cytosol] + H+ [cytosol] + Palmitoyl-CoA (n-C16:0CoA) [cytosol] + Diphosphate [cytosol]
   Genes: WP_010463036.1 or WP_010464278.1 or WP_010465351.1 or WP_010465623.1 or WP_010466518.1 or WP_010466744.1

83. Fatty-acid-CoA thioesterase (hexadecanoate), EC 3.1.2.22
   H2O + Palmitoyl-CoA (n-C16:0CoA) => CoA + H+ + Hexadecanoate (n-C16:0)  (cytosol)
   Genes: WP_010459986.1

84. Fatty-acid-CoA ligase (hexadecenoate transport via vectoral Co-A coupling)
   ATP [cytosol] + CoA [cytosol] + H+ [periplasm] + Hexadecenoate (n-C16:1) [periplasm] => AMP [cytosol] + H+ [cytosol] + Hexadecenoyl-CoA (n-C16:1CoA) [cytosol] + Diphosphate [cytosol]
   Genes: WP_010464278.1 or WP_010465351.1 or WP_010465623.1 or WP_010466518.1 or WP_010466744.1

85. Fatty-acid-CoA thioesterase (hexadecenoate)
   H2O + Hexadecenoyl-CoA (n-C16:1CoA) => CoA + H+ + Hexadecenoate (n-C16:1)  (cytosol)
   Genes: WP_010459986.1

86. Fatty-acid-CoA ligase (octadecanoate transport via vectoral Co-A coupling)
   ATP [cytosol] + CoA [cytosol] + H+ [periplasm] + Octadecanoate (n-C18:0) [periplasm] => AMP [cytosol] + H+ [cytosol] + Diphosphate [cytosol] + Stearoyl-CoA (n-C18:0CoA) [cytosol]
   Genes: WP_010464278.1 or WP_010465351.1 or WP_010465623.1 or WP_010466518.1 or WP_010466744.1

87. Fatty-acid-CoA ligase (octadecenoate transport via vectoral Co-A coupling)
   ATP [cytosol] + CoA [cytosol] + H+ [periplasm] + Octadecenoate (n-C18:1) [periplasm] => AMP [cytosol] + H+ [cytosol] + Octadecenoyl-CoA (n-C18:1CoA) [cytosol] + Diphosphate [cytosol]
   Genes: WP_010464278.1 or WP_010465351.1 or WP_010465623.1 or WP_010466518.1 or WP_010466744.1

88. Fatty-acid-CoA ligase (hexanoate transport via vectoral Co-A coupling)
   ATP [cytosol] + CoA [cytosol] + H+ [periplasm] + Hexanoate (n-C6:0) [periplasm] => AMP [cytosol] + H+ [cytosol] + Hexanoyl-CoA (n-C6:0CoA) [cytosol] + Diphosphate [cytosol]
   Genes: WP_010463036.1 or WP_010464278.1 or WP_010465351.1 or WP_010465623.1 or WP_010466518.1 or WP_010466744.1

89. Fatty-acid-CoA ligase (octanoate transport via vectoral Co-A coupling)
   ATP [cytosol] + CoA [cytosol] + H+ [periplasm] + Octanoate (n-C8:0) [periplasm] => AMP [cytosol] + H+ [cytosol] + Octanoyl-CoA (n-C8:0CoA) [cytosol] + Diphosphate [cytosol]
   Genes: WP_010463036.1 or WP_010464278.1 or WP_010465351.1 or WP_010465623.1 or WP_010466518.1 or WP_010466744.1

90. Glucosamine-1-phosphate N-acetyltransferase, EC 2.3.1.157
   Acetyl-CoA + D-Glucosamine 1-phosphate => N-Acetyl-D-glucosamine 1-phosphate + CoA + H+  (cytosol)
   Genes: WP_010466629.1

91. UDP-N-acetylglucosamine diphosphorylase, EC 2.7.7.23
   N-Acetyl-D-glucosamine 1-phosphate + H+ + UTP => Diphosphate + UDP-N-acetyl-D-glucosamine  (cytosol)
   Genes: WP_010466629.1

92. UDP-N-acetylglucosamine 1-carboxyvinyltransferase, EC 2.5.1.7
   Phosphoenolpyruvate + UDP-N-acetyl-D-glucosamine => Phosphate + UDP-N-acetyl-3-O-(1-carboxyvinyl)-D-glucosamine  (cytosol)
   Genes: WP_010461798.1 or WP_010462094.1

93. UDP-N-acetylenolpyruvoylglucosamine reductase, EC 1.3.1.98
   H+ + NADPH + UDP-N-acetyl-3-O-(1-carboxyvinyl)-D-glucosamine => NADP+ + UDP-N-acetylmuramate  (cytosol)
   Genes: WP_010465806.1

94. UDP-N-acetylmuramoyl-L-alanine synthetase, EC 6.3.2.8
   L-Alanine + ATP + UDP-N-acetylmuramate => ADP + H+ + Phosphate + UDP-N-acetylmuramoyl-L-alanine  (cytosol)
   Genes: WP_010462335.1

95. UDP-N-acetylmuramoyl-L-alanyl-D-glutamate synthetase, EC 6.3.2.9
   ATP + D-Glutamate + UDP-N-acetylmuramoyl-L-alanine => ADP + H+ + Phosphate + UDP-N-acetylmuramoyl-L-alanyl-D-glutamate  (cytosol)
   Genes: WP_081474633.1

96. UDP-N-acetylmuramoyl-L-alanyl-D-glutamyl-meso-2,6-diaminopimelate synthetase, EC 6.3.2.13
   Meso-2,6-Diaminoheptanedioate + ATP + UDP-N-acetylmuramoyl-L-alanyl-D-glutamate => ADP + H+ + Phosphate + UDP-N-acetylmuramoyl-L-alanyl-D-gamma-glutamyl-meso-2,6-diaminopimelate  (cytosol)
   Genes: WP_010462350.1

97. Alpha-D-glucose cytidylyltransferase, EC 2.7.7.33
   CTP + D-Glucose 1-phosphate + H+ <=> Diphosphate + CDP-glucose  (cytosol)
   Genes: WP_010466070.1

98. CDP glucose 4 6 dehydratase, EC 4.2.1.45
   CDP-glucose => H2O + CDP-4-dehydro-6-deoxy-D-glucose  (cytosol)

99. CDP 4 dehydro 6 deoxyglucose reductase
   H+ + NADH + CDP-4-dehydro-6-deoxy-D-glucose => H2O + NAD+ + CDP-4-dehydro-3-6-dideoxy-D-glucose  (cytosol)

100. CDP abequose synthase
   H+ + NADH + CDP-4-dehydro-3-6-dideoxy-D-glucose => NAD+ + CDP-abequose  (cytosol)

101. Abequosyl transferase
   CDP-abequose + Undecaprenyl diphosphate galactose-rhamnose-mannose => CDP + H+ + Undecaprenyl diphosphate galactose-rhamnose-mannose-abequose  (cytosol)

102. O-antigen Acetyl-Transferase
   Acetyl-CoA + Undecaprenyl diphosphate galactose-rhamnose-mannose-abequose => CoA + Undecaprenyl diphosphate galactose-rhamnose-mannose-abequose-acetyl  (cytosol)

103. Glucose-1-phosphate thymidylyltransferase, EC 2.7.7.24
   DTTP + D-Glucose 1-phosphate + H+ => DTDPglucose + Diphosphate  (cytosol)
   Genes: WP_010462605.1 or WP_010466070.1 or WP_029413086.1

104. DTDPglucose 4,6-dehydratase, EC 4.2.1.46
   DTDPglucose => DTDP-4-dehydro-6-deoxy-D-glucose + H2O  (cytosol)
   Genes: WP_010462608.1 or WP_029413265.1 or WP_029413916.1

105. DTDP-4-dehydrorhamnose 3,5-epimerase, EC 5.1.3.13
   DTDP-4-dehydro-6-deoxy-D-glucose => DTDP-4-dehydro-6-deoxy-L-mannose  (cytosol)
   Genes: WP_010462603.1 or WP_010466066.1

106. DTDP-4-dehydrorhamnose reductase, EC 1.1.1.133
   DTDP-4-dehydro-6-deoxy-L-mannose + H+ + NADPH => DTDP-L-rhamnose + NADP+  (cytosol)
   Genes: WP_010462606.1

107. Rhamnosyl transferase
   DTDP-L-rhamnose + Undecaprenyl diphosphate galactose => DTDP + H+ + Undecaprenyl diphosphate galactose-rhamnose  (cytosol)

108. Mannosyl transferase
   GDP-D-mannose + Undecaprenyl diphosphate galactose-rhamnose => GDP + H+ + Undecaprenyl diphosphate galactose-rhamnose-mannose  (cytosol)

109. UTP-glucose-1-phosphate uridylyltransferase (irreversible), EC 2.7.7.9
   D-Glucose 1-phosphate + H+ + UTP => Diphosphate + UDPglucose  (cytosol)
   Genes: WP_010459873.1

110. UDPglucose 6-dehydrogenase, EC 1.1.1.22
   H2O + 2 NAD+ + UDPglucose => 3 H+ + 2 NADH + UDP-D-glucuronate  (cytosol)
   Genes: WP_010462993.1

111. Glutamine-fructose-6-phosphate transaminase, EC 2.6.1.16
   D-Fructose 6-phosphate + L-Glutamine => D-Glucosamine 6-phosphate + L-Glutamate  (cytosol)
   Genes: WP_010466625.1

112. Phosphoglucosamine mutase, EC 5.4.2.10
   D-Glucosamine 1-phosphate <=> D-Glucosamine 6-phosphate  (cytosol)
   Genes: WP_010457877.1

113. Glutamate racemase, EC 5.1.1.3
   D-Glutamate <=> L-Glutamate  (cytosol)
   Genes: WP_010460574.1

114. Myo-inositol 1-phosphatase, EC 3.1.3.25
   H2O + 1D-myo-Inositol 1-phosphate => Myo-Inositol + Phosphate  (cytosol)
   Genes: WP_010459924.1

115. Undecaprenyl-diphosphatase
   H2O + Undecaprenyl diphosphate => H+ + Phosphate + Undecaprenyl phosphate  (cytosol)
   Genes: WP_010459702.1

116. Undecaprenol-phosphate galactosephosphotransferase
   2 H+ + Undecaprenyl phosphate + UDPgalactose => UMP + Undecaprenyl diphosphate galactose  (cytosol)

117. GDP-mannose phyrophosphatase, EC 3.6.1.21
   GDP-D-mannose + H2O => GMP + 2 H+ + D-Mannose 1-phosphate  (cytosol)
   Genes: WP_010458365.1

118. Mannose-1-phosphate guanylyltransferase (GDP), EC 2.7.7.22
   GDP + H+ + D-Mannose 1-phosphate => GDP-D-mannose + Phosphate  (cytosol)
   Genes: WP_081474612.1